# Aebp1
Organism: Rattus norvegicus (translated from human by orthology)
Identifier: A2RUV9
Protein name: Adipocyte enhancer-binding protein 1

Regulation collected from pathway and interaction resources:
1. Mapk1 activates Aebp1 [SIGNOR, iPTMnet; PMID 15654748]
2. E2f4 regulates transcription of Aebp1 [HTRIdb; PMID 17531812]
3. Phosphorylation at Thr1004 by Mapk1 [PhosphoSite]; Mapk3 [PhosphoSite]